2-deoxy-D-ribose 1-phosphate degradation in Tenacibaculum gallaicum

Class: Carbohydrate degradation. Proteins placed by automatic annotation (unreviewed entries).

Sub-pathway: D-glyceraldehyde 3-phosphate and acetaldehyde from 2-deoxy-alpha-D-ribose 1-phosphate
Step 2 of 2: deoxyribose-phosphate aldolase (EC 4.1.2.4). Genes: deoC (C7448_11017, A0A3E0HGX7)
  2-deoxy-D-ribose 5-phosphate = D-glyceraldehyde 3-phosphate + acetaldehyde [RHEA:12821]
